MapMan bin: Protein translocation > nucleus > nucleocytoplasmic transport > nuclear pore complex (NPC) > outer ring
Species: Calamus simplicifolius
Database: MapMan bin assignment (PLAZA 5.0)
Identifier: 23.5.1.1.1
Parent bin: Protein translocation > nucleus > nucleocytoplasmic transport > nuclear pore complex (NPC)
Child terms with annotated genes: Protein translocation > nucleus > nucleocytoplasmic transport > nuclear pore complex (NPC) > outer ring > scaffold nucleoporin (NUP160) (1); Protein translocation > nucleus > nucleocytoplasmic transport > nuclear pore complex (NPC) > outer ring > scaffold nucleoporin (ELYS) (1); Protein translocation > nucleus > nucleocytoplasmic transport > nuclear pore complex (NPC) > outer ring > scaffold nucleoporin (NUP107) (1); Protein translocation > nucleus > nucleocytoplasmic transport > nuclear pore complex (NPC) > outer ring > scaffold nucleoporin (NUP96/MOS3) (1); Protein translocation > nucleus > nucleocytoplasmic transport > nuclear pore complex (NPC) > outer ring > scaffold nucleoporin (NUP75/85) (1); Protein translocation > nucleus > nucleocytoplasmic transport > nuclear pore complex (NPC) > outer ring > scaffold nucleoporin (SEH1) (1); Protein translocation > nucleus > nucleocytoplasmic transport > nuclear pore complex (NPC) > outer ring > scaffold nucleoporin (ALADIN) (1); Protein translocation > nucleus > nucleocytoplasmic transport > nuclear pore complex (NPC) > outer ring > scaffold nucleoporin (RAE1) (1)

Protein translocation > nucleus > nucleocytoplasmic transport > nuclear pore complex (NPC) > outer ring > scaffold nucleoporin (NUP160) (1):
CALSI_Maker00037325

Protein translocation > nucleus > nucleocytoplasmic transport > nuclear pore complex (NPC) > outer ring > scaffold nucleoporin (ELYS) (1):
CALSI_Maker00005364

Protein translocation > nucleus > nucleocytoplasmic transport > nuclear pore complex (NPC) > outer ring > scaffold nucleoporin (NUP107) (1):
CALSI_Maker00050713

Protein translocation > nucleus > nucleocytoplasmic transport > nuclear pore complex (NPC) > outer ring > scaffold nucleoporin (NUP96/MOS3) (1):
CALSI_Maker00000978

Protein translocation > nucleus > nucleocytoplasmic transport > nuclear pore complex (NPC) > outer ring > scaffold nucleoporin (NUP75/85) (1):
CALSI_Maker00011375

Protein translocation > nucleus > nucleocytoplasmic transport > nuclear pore complex (NPC) > outer ring > scaffold nucleoporin (SEH1) (1):
CALSI_Maker00047245

Protein translocation > nucleus > nucleocytoplasmic transport > nuclear pore complex (NPC) > outer ring > scaffold nucleoporin (ALADIN) (1):
CALSI_Maker00048110

Protein translocation > nucleus > nucleocytoplasmic transport > nuclear pore complex (NPC) > outer ring > scaffold nucleoporin (RAE1) (1):
CALSI_Maker00007893
